A KEGG organism pathway
Organism: Moraxella nasicaprae (Prokaryotes > Bacteria > other Gammaproteobacteria > Moraxella)
Genes are placed on KEGG's reference pathway by orthology. The organism may not use every step.

Genes:
* cysE (LU297_00620): serine O-acetyltransferase [K00640; EC 2.3.1.30]

The pathway described above: Exopolysaccharide biosynthesis - Moraxella nasicaprae
KEGG pathway mnc00543
Class: Metabolism > Glycan biosynthesis and metabolism
